Pathway: One carbon pool by folate - Sphingobium yanoikuyae
KEGG pathway sya00670
Organism: Sphingobium yanoikuyae (Prokaryotes > Bacteria > Alphaproteobacteria > Sphingobium)
The steps and any description are KEGG's general ones. This genome's genes are matched to them by orthology.
Class: Metabolism > Metabolism of cofactors and vitamins

## C1-unit interconversion, prokaryotes (module M00140, partly present)
(1) Tetrahydrofolate <=> 5,10-Methylenetetrahydrofolate. 5,10-Methylenetetrahydrofolate + Glycine + H2O <=> Tetrahydrofolate + L-Serine (R00945, EC 2.1.2.1). Catalysed by glycine hydroxymethyltransferase: glyA (A6768_04300).
(2) 5,10-Methylenetetrahydrofolate <=> 5,10-Methenyltetrahydrofolate. 5,10-Methylenetetrahydrofolate + NADP+ <=> 5,10-Methenyltetrahydrofolate + NADPH (R01220, EC 1.5.1.5). Catalysed by methylenetetrahydrofolate dehydrogenase (NADP+) / methenyltetrahydrofolate cyclohydrolase: A6768_17080.
(3) 5,10-Methenyltetrahydrofolate <=> 10-Formyltetrahydrofolate. 5,10-Methenyltetrahydrofolate + H2O <=> 10-Formyltetrahydrofolate + H+ (R01655, EC 3.5.4.9). Catalysed by methylenetetrahydrofolate dehydrogenase (NADP+) / methenyltetrahydrofolate cyclohydrolase: A6768_17080.
(4) 10-Formyltetrahydrofolate <=> Tetrahydrofolate. Reaction R00943. No gene is listed for this step.

## Methionine degradation (module M00035, partly present)
(1) L-Methionine => S-Adenosyl-L-methionine. Orthophosphate + Diphosphate + S-Adenosyl-L-methionine <=> ATP + L-Methionine + H2O (R00177, EC 2.5.1.6). Catalysed by S-adenosylmethionine synthetase: A6768_04405.
(2) S-Adenosyl-L-methionine => S-Adenosyl-L-homocysteine. Reaction R04858. No gene is listed for this step.
(3) S-Adenosyl-L-homocysteine => L-Homocysteine. S-Adenosyl-L-homocysteine + H2O <=> Adenosine + L-Homocysteine (R00192, EC 3.13.2.1). Catalysed by adenosylhomocysteinase: A6768_08680.
(4) L-Serine + L-Homocysteine => L-Cystathionine. Reaction R01290. No gene is listed for this step.

## Further reactions
- 5-Methyltetrahydrofolate <=> Tetrahydrofolate. 5-Methyltetrahydrofolate + L-Homocysteine <=> Tetrahydrofolate + L-Methionine (R00946, EC 2.1.1.13). Catalysed by 5-methyltetrahydrofolate--homocysteine methyltransferase: A6768_00645, metH (A6768_00650).
- Tetrahydrofolate <=> 5,10-Methylenetetrahydrofolate. [Protein]-S8-aminomethyldihydrolipoyllysine + Tetrahydrofolate <=> Dihydrolipoylprotein + 5,10-Methylenetetrahydrofolate + Ammonia (R04125, EC 2.1.2.10). Catalysed by glycine cleavage system T protein (aminomethyltransferase): A6768_14970.
- 5,10-Methylenetetrahydrofolate <=> Dihydrofolate. dUMP + 5,10-Methylenetetrahydrofolate <=> Dihydrofolate + dTMP (R02101, EC 2.1.1.45). Catalysed by thymidylate synthase: thyA (A6768_03580).
- Dihydrofolate <=> Tetrahydrofolate. Tetrahydrofolate + NAD+ <=> Dihydrofolate + NADH + H+ (R00936, EC 1.5.1.3). Catalysed by dihydrofolate reductase: A6768_06025.
- Dihydrofolate <=> Tetrahydrofolate. Tetrahydrofolate + NADP+ <=> Dihydrofolate + NADPH + H+ (R00939, EC 1.5.1.3). Catalysed by dihydrofolate reductase: A6768_06025.
- 5,10-Methylenetetrahydrofolate => 5-Methyltetrahydrofolate. 5-Methyltetrahydrofolate + NAD+ <=> 5,10-Methylenetetrahydrofolate + NADH + H+ (R07168, EC 1.5.1.54). Catalysed by methylenetetrahydrofolate reductase (NADH): A6768_00640.
- 5,10-Methenyltetrahydrofolate => Folinic acid. Folinic acid <=> 5,10-Methenyltetrahydrofolate + H2O (R02300, EC 2.1.2.10). Catalysed by glycine cleavage system T protein (aminomethyltransferase): A6768_14970.
- Folinic acid => 5,10-Methenyltetrahydrofolate. ATP + Folinic acid + H+ <=> ADP + Orthophosphate + 5,10-Methenyltetrahydrofolate (R02301, EC 6.3.3.2). Catalysed by 5-formyltetrahydrofolate cyclo-ligase: A6768_03630.
- 5,10-Methenyltetrahydrofolate => Tetrahydrofolate. 5'-Phosphoribosylglycinamide + 5,10-Methenyltetrahydrofolate + H2O <=> 5'-Phosphoribosyl-N-formylglycinamide + Tetrahydrofolate (R04326, EC 2.1.2.2). Catalysed by phosphoribosylglycinamide formyltransferase 1: A6768_02365.
- 10-Formyltetrahydrofolate => Tetrahydrofolate. 10-Formyltetrahydrofolate + H2O <=> Formate + Tetrahydrofolate (R00944, EC 3.5.1.10). Catalysed by formyltetrahydrofolate deformylase: purU (A6768_05600).
- 10-Formyltetrahydrofolate <=> Tetrahydrofolate. 10-Formyltetrahydrofolate + 5'-Phosphoribosylglycinamide <=> Tetrahydrofolate + 5'-Phosphoribosyl-N-formylglycinamide (R04325, EC 2.1.2.2). Catalysed by phosphoribosylglycinamide formyltransferase 1: A6768_02365.
- 10-Formyltetrahydrofolate <=> Tetrahydrofolate. 10-Formyltetrahydrofolate + 1-(5'-Phosphoribosyl)-5-amino-4-imidazolecarboxamide <=> Tetrahydrofolate + 1-(5'-Phosphoribosyl)-5-formamido-4-imidazolecarboxamide (R04560, EC 2.1.2.3). Catalysed by phosphoribosylaminoimidazolecarboxamide formyltransferase / IMP cyclohydrolase: purH (A6768_19705).
- Folate => Tetrahydrofolate. Tetrahydrofolate + 2 NAD+ <=> Folate + 2 NADH + 2 H+ (R00937, EC 1.5.1.3). Catalysed by dihydrofolate reductase: A6768_06025.
- Folate => Tetrahydrofolate. Tetrahydrofolate + 2 NADP+ <=> Folate + 2 NADPH + 2 H+ (R00940, EC 1.5.1.3). Catalysed by dihydrofolate reductase: A6768_06025.
- Folate <=> Dihydrofolate. Dihydrofolate + NAD+ <=> Folate + NADH + H+ (R02235, EC 1.5.1.3). Catalysed by dihydrofolate reductase: A6768_06025.
- Folate <=> Dihydrofolate. Dihydrofolate + NADP+ <=> Folate + NADPH + H+ (R02236, EC 1.5.1.3). Catalysed by dihydrofolate reductase: A6768_06025.

## Other genes on the map
- A6768_14960: aminomethyl-transferring glycine dehydrogenase [K00282; EC 1.4.4.2]
- A6768_14955: glycine dehydrogenase (aminomethyl-transferring) [K00283; EC 1.4.4.2]
- lpdA (A6768_02470): dihydrolipoyl dehydrogenase [K00382; EC 1.8.1.4]
- lpdA (A6768_10815): dihydrolipoyl dehydrogenase [K00382; EC 1.8.1.4]
- A6768_13450: dihydrolipoyl dehydrogenase [K00382; EC 1.8.1.4]
- gcvH (A6768_14965): glycine cleavage system protein H [K02437]

## Modules complete in this genome
- Tetrahydrofolate biosynthesis, GTP => THF (M00126)
- Glycine cleavage system (M00621)
